Lagging strand synthesis

Organism: Trifolium pratense
Source: Plant Reactome R-TPR-9675885

Inferred computationally, by protein orthology, from the curated rice pathway; names of forms and residue numbers follow that pathway's proteins.

Part of: DNA strand Elongation

Steps in order:

(1) Formation of Okazaki fragments
Equation: Processive complex -> Processive complex:Okazaki fragment
Location: nucleoplasm
Catalyst: DNA polymerase delta tetramer, DNA-directed DNA polymerase activity (EC 2.7.7.7)
Where:
  Processive complex = complex of DNA polymerase delta tetramer, RNA primer:DNA primer:origin duplex:PCNA homotrimer
  DNA polymerase delta tetramer = complex of LOC123913897, LOC123890809, Tp57577_TGAC_v2_gene16056, Tp57577_TGAC_v2_gene23807
  RNA primer:DNA primer:origin duplex:PCNA homotrimer = complex of RNA primer:origin duplex:DNA primer, PCNA homotrimer
  RNA primer:origin duplex:DNA primer = complex of DNA primer, RNA primer:origin duplex:DNA polymerase alpha:primase complex
  RNA primer:origin duplex:DNA polymerase alpha:primase complex = complex of RNA primer, origin of replication, DNA polymerase alpha:primase
  DNA polymerase alpha:primase = complex of Homologues of POLA1, Tp57577_TGAC_v2_gene22445, Tp57577_TGAC_v2_gene26572, Ghost homologue of POLA4
  Homologues of POLA1 = any of Tp57577_TGAC_v2_gene26904, Tp57577_TGAC_v2_gene16152
  PCNA homotrimer = complex of 3 Homologues of PCNA
  Homologues of PCNA = any of LOC123920497, LOC123918063
  Processive complex:Okazaki fragment = complex of Processive complex, Okazaki fragment
Follows, from another pathway: Formation of Processive complex (in Leading strand synthesis)
Followed by: step 2

(2) Formation of Flap intermediate
Equation: Processive complex:Okazaki fragment -> Processive complex:Okazaki fragment:Flap
Location: nucleoplasm
Where:
  Processive complex:Okazaki fragment:Flap = complex of Processive complex:Okazaki fragment, Flap
Followed by: step 3

(3) Binding of RPA to the Flap
Equation: RPA-C + Processive complex:Okazaki fragment:Flap -> Processive complex:Okazaki fragment:Flap:RPA heterotrimer
Location: nucleoplasm
Where:
  RPA-C = complex of Homologues of RPA3, Ghost homologue of RPA1C, LOC123914333
  Homologues of RPA3 = any of Tp57577_TGAC_v2_gene20467, LOC123899749, Tp57577_TGAC_v2_gene2466
  Processive complex:Okazaki fragment:Flap:RPA heterotrimer = complex of Processive complex:Okazaki fragment:Flap, RPA-C

Genes (14): LOC123890809, LOC123899749, LOC123913897, LOC123914333, LOC123918063, LOC123920497, Tp57577_TGAC_v2_gene16056, Tp57577_TGAC_v2_gene16152, Tp57577_TGAC_v2_gene20467, Tp57577_TGAC_v2_gene22445, Tp57577_TGAC_v2_gene23807, Tp57577_TGAC_v2_gene2466, Tp57577_TGAC_v2_gene26572, Tp57577_TGAC_v2_gene26904